Organism: Kalanchoe laxiflora
Source: PlantRegMap
Method: promoter scan with the factor's binding motif, no further support

Genes with the motif in their promoter (571):
Kaladp0001s0010, Kaladp0001s0086, Kaladp0001s0248, Kaladp0002s0030, Kaladp0002s0058, Kaladp0002s0060, Kaladp0003s0010, Kaladp0003s0150, Kaladp0003s0152, Kaladp0003s0158, Kaladp0006s0117, Kaladp0007s0094, Kaladp0008s0002, Kaladp0008s0003, Kaladp0008s0092, Kaladp0008s0096, Kaladp0008s0098, Kaladp0008s0214, Kaladp0008s0221, Kaladp0008s0242, Kaladp0008s0304, Kaladp0008s0307, Kaladp0008s0398, Kaladp0008s0466, Kaladp0008s0516,
Kaladp0008s0737, Kaladp0008s0755, Kaladp0008s0775, Kaladp0008s0776, Kaladp0008s0794, Kaladp0008s0855, Kaladp0010s0044, Kaladp0010s0123, Kaladp0010s0173, Kaladp0011s0020, Kaladp0011s0059, Kaladp0011s0076, Kaladp0011s0088, Kaladp0011s0102, Kaladp0011s0122, Kaladp0011s0290, Kaladp0011s0365, Kaladp0011s0463, Kaladp0011s0544, Kaladp0011s0558, Kaladp0011s0579, Kaladp0011s0648, Kaladp0011s0711, Kaladp0011s0720, Kaladp0011s0738,
Kaladp0011s0742, Kaladp0011s0743, Kaladp0011s0746, Kaladp0011s0765, Kaladp0011s0766, Kaladp0011s0790, Kaladp0011s0799, Kaladp0011s1041, Kaladp0011s1171, Kaladp0011s1195, Kaladp0011s1213, Kaladp0011s1305, Kaladp0011s1309, Kaladp0011s1361, Kaladp0012s0035, Kaladp0012s0056, Kaladp0014s0028, Kaladp0015s0027, Kaladp0015s0045, Kaladp0015s0098, Kaladp0015s0104, Kaladp0015s0118, Kaladp0015s0155, Kaladp0015s0168, Kaladp0015s0184,
Kaladp0016s0071, Kaladp0016s0077, Kaladp0016s0078, Kaladp0016s0152, Kaladp0016s0171, Kaladp0016s0173, Kaladp0016s0252, Kaladp0016s0263, Kaladp0016s0328, Kaladp0016s0365, Kaladp0016s0405, Kaladp0018s0019, Kaladp0018s0043, Kaladp0018s0051, Kaladp0018s0105, Kaladp0018s0170, Kaladp0018s0280, Kaladp0018s0289, Kaladp0019s0004, Kaladp0019s0005, Kaladp0019s0016, Kaladp0019s0091, Kaladp0019s0122, Kaladp0020s0067, Kaladp0020s0070,
Kaladp0020s0087, Kaladp0020s0090, Kaladp0020s0147, Kaladp0020s0164, Kaladp0020s0174, Kaladp0020s0175, Kaladp0021s0014, Kaladp0021s0063, Kaladp0021s0086, Kaladp0021s0088, Kaladp0022s0048, Kaladp0022s0077, Kaladp0022s0168, Kaladp0022s0203, Kaladp0022s0212, Kaladp0022s0224, Kaladp0023s0008, Kaladp0023s0049, Kaladp0023s0073, Kaladp0024s0057, Kaladp0024s0081, Kaladp0024s0102, Kaladp0024s0115, Kaladp0024s0167, Kaladp0024s0223,
Kaladp0024s0331, Kaladp0024s0349, Kaladp0024s0411, Kaladp0024s0443, Kaladp0024s0452, Kaladp0024s0465, Kaladp0024s0474, Kaladp0024s0504, Kaladp0024s0505, Kaladp0024s0618, Kaladp0024s0642, Kaladp0024s0656, Kaladp0024s0693, Kaladp0024s0731, Kaladp0024s0753, Kaladp0024s0784, Kaladp0024s0805, Kaladp0024s0896, Kaladp0024s0963, Kaladp0025s0048, Kaladp0026s0038, Kaladp0026s0095, Kaladp0027s0001, Kaladp0027s0002, Kaladp0027s0089,
Kaladp0028s0050, Kaladp0028s0066, Kaladp0029s0062, Kaladp0029s0099, Kaladp0029s0140, Kaladp0030s0066, Kaladp0030s0117, Kaladp0031s0026, Kaladp0031s0137, Kaladp0032s0089, Kaladp0032s0164, Kaladp0032s0242, Kaladp0032s0314, Kaladp0032s0315, Kaladp0032s0317, Kaladp0032s0329, Kaladp0032s0372, Kaladp0032s0383, Kaladp0032s0390, Kaladp0033s0044, Kaladp0033s0089, Kaladp0033s0147, Kaladp0034s0081, Kaladp0034s0160, Kaladp0034s0179,
Kaladp0034s0203, Kaladp0035s0047, Kaladp0036s0008, Kaladp0036s0018, Kaladp0036s0097, Kaladp0036s0147, Kaladp0036s0196, Kaladp0036s0214, Kaladp0036s0239, Kaladp0036s0255, Kaladp0036s0259, Kaladp0037s0065, Kaladp0037s0067, Kaladp0037s0085, Kaladp0037s0191, Kaladp0037s0217, Kaladp0037s0218, Kaladp0037s0395, Kaladp0037s0405, Kaladp0037s0500, Kaladp0038s0002, Kaladp0038s0099, Kaladp0039s0032, Kaladp0039s0038, Kaladp0039s0118,
Kaladp0039s0241, Kaladp0039s0260, Kaladp0039s0373, Kaladp0039s0388, Kaladp0039s0416, Kaladp0039s0493, Kaladp0039s0502, Kaladp0039s0508, Kaladp0039s0581, Kaladp0039s0595, Kaladp0039s0697, Kaladp0039s0704, Kaladp0039s0714, Kaladp0039s0715, Kaladp0039s0764, Kaladp0040s0131, Kaladp0040s0419, Kaladp0040s0434, Kaladp0040s0473, Kaladp0040s0513, Kaladp0040s0618, Kaladp0040s0619, Kaladp0040s0637, Kaladp0040s0643, Kaladp0040s0693,
Kaladp0040s0714, Kaladp0040s0752, Kaladp0041s0013, Kaladp0041s0056, Kaladp0042s0099, Kaladp0042s0269, Kaladp0042s0322, Kaladp0042s0355, Kaladp0042s0362, Kaladp0043s0065, Kaladp0043s0088, Kaladp0043s0170, Kaladp0043s0267, Kaladp0044s0102, Kaladp0045s0014, Kaladp0045s0029, Kaladp0045s0034, Kaladp0045s0107, Kaladp0045s0125, Kaladp0045s0167, Kaladp0045s0316, Kaladp0045s0402, Kaladp0045s0424, Kaladp0045s0449, Kaladp0045s0450,
Kaladp0045s0459, Kaladp0045s0484, Kaladp0045s0526, Kaladp0046s0112, Kaladp0046s0190, Kaladp0046s0191, Kaladp0046s0229, Kaladp0046s0318, Kaladp0047s0023, Kaladp0047s0065, Kaladp0047s0104, Kaladp0047s0151, Kaladp0048s0022, Kaladp0048s0024, Kaladp0048s0043, Kaladp0048s0069, Kaladp0048s0099, Kaladp0048s0329, Kaladp0048s0368, Kaladp0048s0431, Kaladp0048s0520, Kaladp0048s0664, Kaladp0048s0665, Kaladp0048s0935, Kaladp0048s0972,
Kaladp0050s0033, Kaladp0050s0034, Kaladp0050s0160, Kaladp0050s0206, Kaladp0050s0216, Kaladp0050s0250, Kaladp0050s0251, Kaladp0050s0300, Kaladp0051s0011, Kaladp0051s0012, Kaladp0051s0084, Kaladp0052s0022, Kaladp0053s0017, Kaladp0053s0107, Kaladp0053s0209, Kaladp0053s0239, Kaladp0053s0240, Kaladp0053s0253, Kaladp0053s0277, Kaladp0053s0293, Kaladp0053s0359, Kaladp0053s0418, Kaladp0053s0419, Kaladp0053s0450, Kaladp0053s0454,
Kaladp0053s0465, Kaladp0053s0498, Kaladp0053s0543, Kaladp0053s0575, Kaladp0053s0576, Kaladp0053s0594, Kaladp0054s0007, Kaladp0054s0027, Kaladp0054s0067, Kaladp0055s0036, Kaladp0055s0037, Kaladp0055s0087, Kaladp0055s0118, Kaladp0055s0234, Kaladp0055s0286, Kaladp0055s0304, Kaladp0055s0497, Kaladp0056s0046, Kaladp0056s0048, Kaladp0056s0136, Kaladp0058s0043, Kaladp0058s0073, Kaladp0058s0151, Kaladp0058s0233, Kaladp0058s0234,
Kaladp0058s0238, Kaladp0058s0263, Kaladp0058s0267, Kaladp0058s0316, Kaladp0058s0341, Kaladp0058s0499, Kaladp0058s0502, Kaladp0058s0588, Kaladp0058s0660, Kaladp0059s0028, Kaladp0059s0036, Kaladp0059s0043, Kaladp0059s0062, Kaladp0059s0136, Kaladp0059s0169, Kaladp0059s0203, Kaladp0059s0258, Kaladp0059s0285, Kaladp0059s0310, Kaladp0059s0344, Kaladp0060s0015, Kaladp0060s0045, Kaladp0060s0076, Kaladp0060s0077, Kaladp0060s0104,
Kaladp0060s0167, Kaladp0060s0168, Kaladp0060s0191, Kaladp0060s0192, Kaladp0060s0194, Kaladp0060s0221, Kaladp0060s0305, Kaladp0060s0329, Kaladp0060s0409, Kaladp0060s0431, Kaladp0060s0456, Kaladp0061s0069, Kaladp0061s0076, Kaladp0061s0154, Kaladp0061s0164, Kaladp0062s0038, Kaladp0062s0125, Kaladp0062s0189, Kaladp0064s0018, Kaladp0064s0032, Kaladp0064s0094, Kaladp0066s0026, Kaladp0066s0030, Kaladp0066s0062, Kaladp0066s0115,
Kaladp0066s0116, Kaladp0066s0117, Kaladp0067s0120, Kaladp0067s0182, Kaladp0067s0199, Kaladp0067s0200, Kaladp0067s0217, Kaladp0067s0246, Kaladp0067s0262, Kaladp0067s0264, Kaladp0068s0105, Kaladp0068s0128, Kaladp0068s0156, Kaladp0068s0233, Kaladp0068s0250, Kaladp0068s0282, Kaladp0068s0332, Kaladp0068s0356, Kaladp0070s0020, Kaladp0070s0068, Kaladp0070s0104, Kaladp0070s0164, Kaladp0071s0038, Kaladp0071s0088, Kaladp0071s0214,
Kaladp0071s0253, Kaladp0071s0270, Kaladp0071s0369, Kaladp0071s0373, Kaladp0071s0389, Kaladp0072s0031, Kaladp0073s0019, Kaladp0073s0054, Kaladp0073s0133, Kaladp0075s0045, Kaladp0076s0044, Kaladp0076s0050, Kaladp0076s0130, Kaladp0076s0132, Kaladp0076s0330, Kaladp0076s0370, Kaladp0080s0121, Kaladp0080s0143, Kaladp0081s0073, Kaladp0081s0074, Kaladp0081s0076, Kaladp0081s0202, Kaladp0081s0258, Kaladp0081s0267, Kaladp0081s0324,
Kaladp0082s0085, Kaladp0082s0094, Kaladp0082s0118, Kaladp0082s0131, Kaladp0083s0022, Kaladp0083s0064, Kaladp0083s0067, Kaladp0084s0022, Kaladp0084s0044, Kaladp0086s0021, Kaladp0087s0025, Kaladp0087s0132, Kaladp0087s0177, Kaladp0088s0053, Kaladp0088s0084, Kaladp0088s0110, Kaladp0089s0031, Kaladp0089s0085, Kaladp0089s0113, Kaladp0089s0121, Kaladp0090s0026, Kaladp0090s0065, Kaladp0091s0030, Kaladp0091s0065, Kaladp0091s0076,
Kaladp0091s0096, Kaladp0091s0132, Kaladp0091s0154, Kaladp0092s0021, Kaladp0092s0186, Kaladp0093s0009, Kaladp0093s0085, Kaladp0094s0092, Kaladp0094s0151, Kaladp0095s0043, Kaladp0095s0162, Kaladp0095s0191, Kaladp0095s0589, Kaladp0095s0691, Kaladp0095s0840, Kaladp0096s0050, Kaladp0096s0056, Kaladp0096s0134, Kaladp0096s0157, Kaladp0098s0051, Kaladp0098s0128, Kaladp0098s0129, Kaladp0098s0243, Kaladp0099s0026, Kaladp0099s0121,
Kaladp0100s0093, Kaladp0100s0094, Kaladp0101s0075, Kaladp0101s0097, Kaladp0101s0098, Kaladp0101s0164, Kaladp0102s0045, Kaladp0102s0103, Kaladp0110s0011, Kaladp0114s0007, Kaladp0131s0001, Kaladp0131s0032, Kaladp0177s0001, Kaladp0185s0001, Kaladp0188s0001, Kaladp0192s0016, Kaladp0208s0004, Kaladp0232s0002, Kaladp0262s0019, Kaladp0262s0021, Kaladp0266s0001, Kaladp0351s0007, Kaladp0395s0034, Kaladp0423s0003, Kaladp0424s0005,
Kaladp0427s0039, Kaladp0442s0013, Kaladp0488s0008, Kaladp0488s0020, Kaladp0489s0004, Kaladp0490s0010, Kaladp0490s0011, Kaladp0515s0040, Kaladp0515s0096, Kaladp0515s0122, Kaladp0515s0176, Kaladp0515s0200, Kaladp0538s0024, Kaladp0538s0032, Kaladp0548s0002, Kaladp0550s0023, Kaladp0550s0055, Kaladp0568s0001, Kaladp0574s0007, Kaladp0577s0002, Kaladp0577s0009, Kaladp0577s0018, Kaladp0577s0027, Kaladp0577s0034, Kaladp0586s0005,
Kaladp0588s0003, Kaladp0606s0019, Kaladp0607s0012, Kaladp0607s0046, Kaladp0630s0039, Kaladp0671s0013, Kaladp0674s0033, Kaladp0674s0064, Kaladp0674s0083, Kaladp0674s0084, Kaladp0674s0088, Kaladp0674s0153, Kaladp0674s0196, Kaladp0711s0001, Kaladp0734s0004, Kaladp0748s0030, Kaladp0773s0006, Kaladp0807s0003, Kaladp0808s0012, Kaladp0808s0032, Kaladp0808s0044, Kaladp0809s0125, Kaladp0834s0004, Kaladp0836s0004, Kaladp0844s0001,
Kaladp0844s0007, Kaladp0863s0021, Kaladp0863s0022, Kaladp0878s0001, Kaladp0902s0013, Kaladp0909s0001, Kaladp0911s0004, Kaladp0996s0002, Kaladp1001s0001, Kaladp1006s0033, Kaladp1008s0002, Kaladp1024s0001, Kaladp1036s0004, Kaladp1071s0003, Kaladp1129s0052, Kaladp1192s0002, Kaladp1221s0005, Kaladp1221s0029, Kaladp1319s0035, Kaladp1324s0037, Kaladp1324s0038

Regulon: Kaladp0082s0004 targets
